Staphyloxanthin biosynthesis in Nocardioides glacieisoli

Class: Carotenoid biosynthesis. Proteins placed by automatic annotation (unreviewed entries).

Other members. Genes: EUA06_02630 (A0A4Q2S788)
